# Amino acid metabolism > degradation > methionine

Organism: Cardamine hirsuta
Source: MapMan bin assignment (PLAZA 5.0)

Amino acid metabolism > degradation > methionine > methionine gamma-lyase (1):
- CARHR046230

Identifier: 4.2.9
Parent bin: Amino acid metabolism > degradation
Child terms with annotated genes: Amino acid metabolism > degradation > methionine > methionine gamma-lyase (1)
